Biosynthesis of various plant secondary metabolites - Prevotella dentalis
KEGG pathway pdt00999
Organism: Prevotella dentalis (Prokaryotes > Bacteria > Bacteroidota > Prevotella)
Genes are placed on KEGG's reference pathway by orthology. The organism may not use every step.
Class: Metabolism > Biosynthesis of other secondary metabolites

## Reactions
* L-Methionine => S-Adenosyl-L-methionine. Orthophosphate + Diphosphate + S-Adenosyl-L-methionine <=> ATP + L-Methionine + H2O (R00177, EC 2.5.1.6). Catalysed by S-adenosylmethionine synthetase: Prede_1329.
* cis-beta-D-Glucosyl-2-hydroxycinnamate => cis-2-Hydroxycinnamate. cis-beta-D-Glucosyl-2-hydroxycinnamate + H2O <=> cis-2-Hydroxycinnamate + D-Glucose (R04998, EC 3.2.1.21). Catalysed by beta-glucosidase: Prede_1835, Prede_1842, Prede_2178.
